Organism: Pangasianodon hypophthalmus. Proteins placed by automatic annotation (unreviewed entries).

Member: glutathione gamma-glutamate hydrolase (EC 3.4.19.13); gamma-glutamyltransferase (EC 2.3.2.2). Genes: PHYPO_G00082680 (A0A5N5LM91), PHYPO_G00082670 (A0A5N5LNN1), PHYPO_G00238670 (A0A5N5NM07)
  glutathione + H2O = L-cysteinylglycine + L-glutamate [RHEA:28807]
  an S-substituted glutathione + H2O = an S-substituted L-cysteinylglycine + L-glutamate [RHEA:59468]
  an N-terminal (5-L-glutamyl)-[peptide] + an alpha-amino acid = 5-L-glutamyl amino acid + an N-terminal L-alpha-aminoacyl-[peptide] [RHEA:23904]
Member: glutathione gamma-glutamate hydrolase (EC 3.4.19.13); gamma-glutamyltransferase (EC 2.3.2.2). Genes: PHYPO_G00067260 (A0A5N5LTQ4), PHYPO_G00238680 (A0A5N5NL69)
  an S-substituted glutathione + H2O = an S-substituted L-cysteinylglycine + L-glutamate [RHEA:59468]
  an N-terminal (5-L-glutamyl)-[peptide] + an alpha-amino acid = 5-L-glutamyl amino acid + an N-terminal L-alpha-aminoacyl-[peptide] [RHEA:23904]
  glutathione + H2O = L-cysteinylglycine + L-glutamate [RHEA:28807]

Pathway: glutathione metabolism (sulfur metabolism) in Pangasianodon hypophthalmus.
